Peptidoglycan biosynthesis in unclassified Christensenellaceae-Catabacteriaceae (metagenomic species pangenome msp_1319)
Subsystem of Gut microbiome atlas model msp_1319, a genome-scale metabolic model of unclassified Christensenellaceae-Catabacteriaceae (metagenomic species pangenome msp_1319). It holds 8 reactions.
The model file names no subsystems; reactions are grouped by the subsystem or pathway that their identifiers have in BiGG, VMH, KEGG or MetaCyc, so a group may be only a fragment of its pathway.

- ATP + Ala-Ala + UDP-N-acetylmuramoyl-L-alanyl-D-glutamyl-L-lysine -> ADP + Phosphate + H+ + UDP-N-acetylmuramoyl-L-alanyl-D-glutamyl-L-lysyl-D-alanyl-D-alanine in the cytosol. UDP-N-acetylmuramoyl-L-alanyl-D-glutamyl-L-lysine:alanyl-D-alanine (EC 6.3.2.10), no gene assigned.
- ATP + Ala-Ala + UDP-N-acetylmuramoyl-L-alanyl-gamma-D-glutamyl-L-lysine -> ADP + Phosphate + H+ + UDPMurAc(oyl-L-Ala-D-gamma-Glu-L-Lys-D-Ala-D-Ala) in the cytosol. UDP-N-acetylmuramoyl-L-alanyl-D-glutamyl-L-lysine:alanyl-D-alanine (EC 6.3.2.10), no gene assigned.
- Undecaprenylphosphate + UDPMurAc(oyl-L-Ala-D-gamma-Glu-L-Lys-D-Ala-D-Ala) <-> UMP + MurAc(oyl-L-Ala-D-gamma-Glu-L-Lys-D-Ala-D-Ala)-diphospho- undecaprenol in the cytosol. UDPMurAc(oyl-L-Ala-D-gamma-Glu-L-Lys-D-Ala-D-Ala):undecaprenyl- (EC 2.7.8.13), no gene assigned.
- Undecaprenylphosphate + UDP-N-acetylmuramoyl-L-alanyl-D-glutamyl-6-carboxy-L-lysyl-D-alanyl- D-alanine <-> UMP + Undecaprenyl-diphospho-N-acetylmuramoyl-L-alanyl-D-glutamyl-meso-2-6-diaminopimeloyl-D-alanyl-D-alanine in the cytosol. UDPMurAc(oyl-L-Ala-D-gamma-Glu-L-Lys-D-Ala-D-Ala):undecaprenyl- (EC 2.7.8.13), no gene assigned.
- UDP-N-acetylglucosamine + Undecaprenyl-diphospho-N-acetylmuramoyl-L-alanyl-D-glutamyl-meso-2-6-diaminopimeloyl-D-alanyl-D-alanine <-> UDP + Undecaprenyl-diphospho-N-acetylmuramoyl--N-acetylglucosamine-L-ala-D-glu-meso-2-6-diaminopimeloyl-D-ala-D-ala in the cytosol. UDP-N-acetylglucosamine-N-acetylmuramyl-(pentapeptide)pyrophosphoryl-undecaprenol N-acetylglucosamine transferase (EC 2.4.1.227), no gene assigned.
- UDP-N-acetylglucosamine + MurAc(oyl-L-Ala-D-gamma-Glu-L-Lys-D-Ala-D-Ala)-diphospho- undecaprenol <-> UDP + Undecaprenyl-diphospho-N-acetylmuramoyl-(N-acetylglucosamine)-L-alanyl-gamma-D-glutamyl-L-lysyl-D-alanyl-D-alanine in the cytosol. UDP-N-acetylglucosamine-N-acetylmuramyl-(pentapeptide)pyrophosphoryl-undecaprenol N-acetylglucosamine transferase (EC 2.4.1.227), no gene assigned.
- ATP + NH3 + Undecaprenyl-diphospho-N-acetylmuramoyl-(N-acetylglucosamine)-L-alanyl-gamma-D-glutamyl-L-lysyl-D-alanyl-D-alanine -> ADP + Phosphate + H+ + Undecaprenyl-diphospho-N-acetylmuramoyl-(N-acetylglucosamine)-L-alanyl-D-isoglutaminyl-L-lysyl-D-alanyl-D-alanine in the cytosol. Undecaprenyl-diphospho-N-acetylmuramoyl-(N-acetylglucosamine)- (EC 6.3.1.2), no gene assigned.
- H2O + Bactoprenyl diphosphate -> Phosphate + H+ + Undecaprenylphosphate in the cytosol. Undecaprenyl-diphosphate phosphohydrolase (EC 3.6.1.27), no gene assigned.